# Lipoic acid metabolism - Leuconostoc koreense
KEGG pathway lkn00785
Organism: Leuconostoc koreense (Prokaryotes > Bacteria > Bacilli > Leuconostoc)
Genes are placed on KEGG's reference pathway by orthology. The organism may not use every step.
Only part of this genome's gene assignments is listed here.
Class: Metabolism > Metabolism of cofactors and vitamins

Reactions:
Pyruvate + Thiamin diphosphate => 2-(alpha-Hydroxyethyl)thiamine diphosphate. Pyruvate + Thiamin diphosphate <=> 2-(alpha-Hydroxyethyl)thiamine diphosphate + CO2 (R00014, EC 1.2.4.1). Catalysed by pyruvate dehydrogenase E1 component subunit alpha: FGL74_08205.
2-(alpha-Hydroxyethyl)thiamine diphosphate + Enzyme N6-(lipoyl)lysine <=> [Dihydrolipoyllysine-residue acetyltransferase] S-acetyldihydrolipoyllysine + Thiamin diphosphate (R03270, EC 1.2.4.1). Catalysed by pyruvate dehydrogenase E1 component subunit alpha: FGL74_08205.
[Dihydrolipoyllysine-residue acetyltransferase] S-acetyldihydrolipoyllysine => Acetyl-CoA + Enzyme N6-(dihydrolipoyl)lysine. Acetyl-CoA + Enzyme N6-(dihydrolipoyl)lysine <=> CoA + [Dihydrolipoyllysine-residue acetyltransferase] S-acetyldihydrolipoyllysine (R02569, EC 2.3.1.12). Catalysed by pyruvate dehydrogenase E2 component (dihydrolipoyllysine-residue acetyltransferase): FGL74_08215.
Enzyme N6-(dihydrolipoyl)lysine <=> Enzyme N6-(lipoyl)lysine. Enzyme N6-(dihydrolipoyl)lysine + NAD+ <=> Enzyme N6-(lipoyl)lysine + NADH + H+ (R07618, EC 1.8.1.4). Catalysed by dihydrolipoyl dehydrogenase: lpdA (FGL74_08220).
Dihydrolipoylprotein <=> Lipoylprotein. Dihydrolipoylprotein + NAD+ <=> Lipoylprotein + NADH + H+ (R03815, EC 1.8.1.4). Catalysed by dihydrolipoyl dehydrogenase: lpdA.
